Organism: Neolewinella litorea. Proteins placed by automatic annotation (unreviewed entries).

Member: molybdopterin molybdotransferase (EC 2.10.1.1). Genes: E4021_07270 (A0A4S4NL01)
  adenylyl-molybdopterin + molybdate = Mo-molybdopterin + AMP + H(+) [RHEA:35047]
Member: GTP 3',8-cyclase (EC 4.1.99.22). Genes: moaA (E4021_04050, A0A4S4NZN7)
  GTP + AH2 + S-adenosyl-L-methionine = (8S)-3',8-cyclo-7,8-dihydroguanosine 5'-triphosphate + 5'-deoxyadenosine + L-methionine + A + H(+) [RHEA:49576]
Member: cyclic pyranopterin monophosphate synthase (EC 4.6.1.17). Genes: moaC (E4021_04045, A0A4S4NP18)
  (8S)-3',8-cyclo-7,8-dihydroguanosine 5'-triphosphate = cyclic pyranopterin phosphate + diphosphate [RHEA:49580]

Pathway: molybdopterin biosynthesis (cofactor biosynthesis) in Neolewinella litorea.
